Williamsia_sp__Leaf354_SEED_model (roschlec/phdproject): Propanoate metabolism
Organism: Williamsia sp. Leaf354
10 reactions and 8 genes.
The model file names no subsystems; reactions are grouped by the subsystem or pathway that their identifiers have in BiGG, VMH, KEGG or MetaCyc, so a group may be only a fragment of its pathway.

reaction | equation | compartment | EC | gene rule | PMID
(S)-2-Methyl-3-oxopropanoyl-CoA:pyruvate carboxyltransferase | Pyruvate + D-methylmalonyl-CoA <=> Oxaloacetate + Propionyl-CoA | cytosol_0 | 2.1.3.1 | fig|1736349.4.peg.1953 | -
Malonyl CoA pyruvate carboxytransferase | Pyruvate + Malonyl-CoA <=> Acetyl-CoA + Oxaloacetate | cytosol_0 | 2.1.3.1 | fig|1736349.4.peg.1953 | -
propanoyl CoA phosphate propanoyltransferase | Phosphate + Propionyl-CoA <=> CoA + Propionyl phosphate | cytosol_0 | 2.3.1.-, 2.3.1.222, 2.3.1.8 | fig|1736349.4.peg.954 | -
ATP propanoate phosphotransferase | ATP + Propionate <=> ADP + Propionyl phosphate | cytosol_0 | 2.7.2.1, 2.7.2.15 | fig|1736349.4.peg.955 | -
Propanoate:CoA ligase (ADP-forming) | ATP + CoA + Propionate <=> ADP + Phosphate + Propionyl-CoA | cytosol_0 | 6.2.1.13 | unknown gene and (fig|1736349.4.peg.3684 or fig|1736349.4.peg.842) | -
3 oxopropanoate NADP plus oxidoreductase CoA malonylating | NADP + CoA + 3-Oxopropanoate <=> NADPH + H+ + Malonyl-CoA | cytosol_0 | 1.2.1.-, 1.2.1.18, 1.2.1.75 | fig|1736349.4.peg.669 | -
ATP propanoate adenylyltransferase | PPi + Propionyladenylate => ATP + Propionate | cytosol_0 | 6.2.1.1, 6.2.1.17 | fig|1736349.4.peg.3684 or fig|1736349.4.peg.842 | -
Propionyladenylate CoA propionyltransferase | CoA + Propionyladenylate => AMP + H+ + Propionyl-CoA | cytosol_0 | 6.2.1.1, 6.2.1.17 | fig|1736349.4.peg.842 or fig|1736349.4.peg.3684 | -
(2S,3R)-3-Hydroxybutane-1,2,3-tricarboxylate hydro-lyase | Methylisocitrate <=> H2O + cis-2-Methylaconitate | cytosol_0 | 4.2.1.99 | fig|1736349.4.peg.1890 | -
2-Hydroxybutyrate:NAD+ oxidoreductase | NAD + 2-Hydroxybutyrate <=> NADH + H+ + 2-Oxobutyrate | cytosol_0 | 1.1.1.27 | fig|1736349.4.peg.544 | -

Genes: fig|1736349.4.peg.1953, fig|1736349.4.peg.669, fig|1736349.4.peg.954, fig|1736349.4.peg.3684, fig|1736349.4.peg.842, fig|1736349.4.peg.955, fig|1736349.4.peg.1890, fig|1736349.4.peg.544